Organism: Trochodendron aralioides
Source: MapMan bin assignment (PLAZA 5.0)

Genes assigned to this bin (5):
TAR636G1349, TAR622G1113, TAR625G0313, TAR371G1145, TAR629G1202

MapMan bin: Cytoskeleton organisation > microfilament network > actin polymerisation > formin actin filament elongation factor activities > group-II formin
Identifier: 20.2.2.6.2
Parent bin: Cytoskeleton organisation > microfilament network > actin polymerisation > formin actin filament elongation factor activities
